Bostr.13129s0278 targets
Boechera stricta, PlantRegMap

Method: promoter scan with the factor's binding motif, no further support

Genes with the motif in their promoter (183):
Bostr.15774s0141, Bostr.26527s0147, Bostr.12659s0079, Bostr.13129s0026, Bostr.6251s0158, Bostr.19427s0025, Bostr.20129s0271, Bostr.0568s0279, Bostr.20129s0409, Bostr.7128s0487, Bostr.14419s0016, Bostr.13129s0253, Bostr.26675s0397, Bostr.0556s0147, Bostr.7128s0446, Bostr.29827s0061, Bostr.26833s0368, Bostr.22252s0118, Bostr.26675s0084, Bostr.29827s0113, Bostr.6864s0008, Bostr.22252s0323, Bostr.22157s0054, Bostr.25993s0141, Bostr.29827s0114,
Bostr.25463s0166, Bostr.6864s0264, Bostr.0597s0141, Bostr.7867s0542, Bostr.27895s0065, Bostr.7867s0324, Bostr.7867s1536, Bostr.27991s0058, Bostr.26833s0818, Bostr.24513s0191, Bostr.3288s0062, Bostr.24513s0058, Bostr.13671s0137, Bostr.28625s0242, Bostr.7867s1026, Bostr.28625s0222, Bostr.27895s0064, Bostr.20129s0100, Bostr.27991s0194, Bostr.7128s0444, Bostr.0568s0478, Bostr.28625s0095, Bostr.7200s0023, Bostr.12659s0385, Bostr.11793s0041,
Bostr.30275s0277, Bostr.8111s0006, Bostr.12659s0241, Bostr.6864s0026, Bostr.15774s0186, Bostr.26959s0115, Bostr.26675s0388, Bostr.7128s0291, Bostr.20129s0269, Bostr.25993s0605, Bostr.26833s0570, Bostr.27895s0171, Bostr.0568s0343, Bostr.19424s0397, Bostr.7867s0944, Bostr.7128s0313, Bostr.25993s0098, Bostr.0597s0132, Bostr.3148s0274, Bostr.25219s0435, Bostr.2128s0123, Bostr.0568s0386, Bostr.7867s0216, Bostr.7128s0292, Bostr.18473s0157,
Bostr.29246s0020, Bostr.13129s0040, Bostr.3148s0260, Bostr.27991s0021, Bostr.0124s0180, Bostr.26675s0002, Bostr.25219s0394, Bostr.19424s0186, Bostr.14419s0041, Bostr.26675s0242, Bostr.19424s0187, Bostr.10199s0015, Bostr.0568s0387, Bostr.20055s0036, Bostr.13129s0181, Bostr.24513s0208, Bostr.12659s0212, Bostr.26675s0117, Bostr.23794s0217, Bostr.7903s0056, Bostr.20129s0411, Bostr.9345s0060, Bostr.6864s0160, Bostr.2570s0220, Bostr.15697s0032,
Bostr.22252s0281, Bostr.19424s1150, Bostr.20903s0181, Bostr.30275s0168, Bostr.25219s0395, Bostr.27991s0222, Bostr.2021s0118, Bostr.19424s0196, Bostr.13158s0336, Bostr.7200s0040, Bostr.15774s0161, Bostr.20129s0276, Bostr.10199s0123, Bostr.0556s0585, Bostr.29514s0009, Bostr.15654s0060, Bostr.13158s0168, Bostr.26675s0241, Bostr.7128s0104, Bostr.20129s0286, Bostr.7867s0856, Bostr.15654s0059, Bostr.12659s0418, Bostr.6251s0050, Bostr.3640s0101,
Bostr.2128s0046, Bostr.0568s0429, Bostr.26959s0081, Bostr.26675s0249, Bostr.2983s0166, Bostr.3640s0027, Bostr.0124s0008, Bostr.8819s0187, Bostr.4824s0017, Bostr.25463s0344, Bostr.28625s0238, Bostr.0568s0431, Bostr.7128s0632, Bostr.6864s0044, Bostr.2570s0167, Bostr.25993s0053, Bostr.13129s0507, Bostr.7867s0934, Bostr.29863s0003, Bostr.0556s0300, Bostr.26833s0757, Bostr.20129s0263, Bostr.7867s0148, Bostr.3148s0264, Bostr.12659s0349,
Bostr.12659s0078, Bostr.29044s0050, Bostr.22252s0231, Bostr.27991s0209, Bostr.25993s0049, Bostr.27895s0098, Bostr.13129s0474, Bostr.1460s0103, Bostr.0556s0607, Bostr.7305s0050, Bostr.13158s0052, Bostr.25993s0502, Bostr.12659s0419, Bostr.26833s0461, Bostr.22252s0324, Bostr.12722s0025, Bostr.20505s0128, Bostr.19424s0353, Bostr.25993s0135, Bostr.5022s0065, Bostr.29246s0011, Bostr.2392s0054, Bostr.23794s0385, Bostr.20129s0452, Bostr.11793s0090,
Bostr.25993s0370, Bostr.6864s0172, Bostr.25993s0016, Bostr.0556s0081, Bostr.28625s0011, Bostr.6758s0072, Bostr.23794s0671, Bostr.26527s0424
